Organism: Prevotella heparinolytica. Proteins placed by automatic annotation (unreviewed entries).

Sub-pathway: GDP-L-fucose from GDP-alpha-D-mannose
Step 2 of 2: GDP-L-fucose synthase (EC 1.1.1.271). Genes: fcl (EII33_10335, A0A2R3MUQ9), fcl (EII33_13240, A0A3P1ZWE3)
  GDP-beta-L-fucose + NADP(+) = GDP-4-dehydro-alpha-D-rhamnose + NADPH + H(+) [RHEA:18885]

Pathway: GDP-L-fucose biosynthesis via de novo pathway (nucleotide-sugar biosynthesis) in Prevotella heparinolytica.
